flavonol biosynthesis

Organism: Solanum lycopersicum
Source: TomatoCyc table of 20230103 (computationally predicted pathway/genome database)

Reactions in order:
1. (+)-dihydrokaempferol + NADPH + dioxygen => (+)-taxifolin + NADP+ + H2O (EC 1.14.13.21; RXN-525)
   no enzyme is linked to this step in the database
2. (+)-taxifolin + dioxygen + NADPH + H+ => (+)-dihydromyricetin + NADP+ + H2O (EC 1.14.13; RXN-13718)
   no enzyme is linked to this step in the database
3. (+)-dihydrokaempferol + 2 dioxygen + 2 NADPH + H+ => (+)-dihydromyricetin + 2 NADP+ + 2 H2O (EC 1.14.13.88; RXN-7782)
   no enzyme is linked to this step in the database
4. (+)-dihydromyricetin + 2-oxoglutarate + dioxygen => myricetin + succinate + CO2 + H2O (EC 1.14.20.6; RXN-8450)
   enzyme: flavonol synthase, encoded by Solyc11g013110.2, Solyc10g076670.4, Solyc10g037960.3, Solyc06g069900.3, Solyc06g068260.3, Solyc03g116260.3
   follows step 2
5. (+)-dihydrokaempferol + 2-oxoglutarate + dioxygen => kaempferol + succinate + CO2 + H2O + H+ (EC 1.14.11.23; RXN1F-93)
   no enzyme is linked to this step in the database
6. kaempferol + NADPH + H+ + dioxygen => quercetin + NADP+ + H2O (EC 1.14.13.21; RXN-12510)
   enzyme: flavonoid 3'-monooxygenase, encoded by Solyc11g030730.2, Solyc10g009310.5, Solyc09g150119.1, Solyc05g047680.4, Solyc05g015350.4, Solyc04g150164.1, Solyc04g071800.3, Solyc04g071790.4, Solyc04g071780.3, Solyc04g051244.1, Solyc03g122360.3, Solyc03g122350.3, Solyc03g115220.5, Solyc03g114940.3, Solyc01g096280.2
7. (+)-taxifolin + 2-oxoglutarate + dioxygen => quercetin + succinate + CO2 + H2O (EC 1.14.20.6; RXN-527)
   enzyme: quercetin synthase, encoded by Solyc03g096050.3
   enzyme: flavonol synthase, encoded by Solyc11g013110.2, Solyc10g076670.4, Solyc10g037960.3, Solyc06g069900.3, Solyc06g068260.3, Solyc03g116260.3
   follows step 1

Genes (22): Solyc11g013110, Solyc10g076670, Solyc10g037960, Solyc06g069900, Solyc06g068260, Solyc03g116260, Solyc11g030730, Solyc10g009310, Solyc09g150119, CYP78A77, Solyc05g015350, Solyc04g150164, CYP92B7, Solyc04g071790, Solyc04g071780, Solyc04g051244, Solyc03g122360, Solyc03g122350, F3'H, Solyc03g114940, Solyc01g096280, Solyc03g096050

Identifier: PWY-3101
Pathway class: Flavonol Biosynthesis
Linked pathways: (+)-dihydrokaempferol -> syringetin biosynthesis -> flavonoid biosynthesis
Evidence in the reference record: experimental
References: PMID 20357139

Summary (from the reference record of this pathway):
3 major flavonoids have been described from leaves of greenhouse grown Arabidopsis (ecotype Ws): (1) kaempferol-3-O-gentiobioside-7-rhamnoside, (2) kampferol 3-O-β-D-glucopyranoside-7-O-α-L-rhamnopyranoside and (3) kaempferol 3-O-α-L-rhamnopyranoside-7-O-α-L-rhmnopyranoside. The exact sequence of reactions is not known; here, one of the possibilities is given [PMID 10514319]. In seeds, quercetin is the primary flavonol and kaempferol is the main flavonol in whole flowers, discussed in [PMID 9112784].
